Polycomb repressive complex - Polyergus mexicanus
KEGG pathway pmec03083
Organism: Polyergus mexicanus (Eukaryotes > Animals > Insects > Hymenoptera)
The steps and any description are KEGG's general ones. This genome's genes are matched to them by orthology.
Class: Genetic Information Processing > Chromosome

[Genes]
* E(z) (138937749): (RefSeq) histone-lysine N-methyltransferase E(z) isoform X1 [K11430; EC 2.1.1.356]
* 138932275: polycomb protein eed-A [K11462]
* Su(z)12 (138936900): (RefSeq) polycomb protein suz12-B [K11463]
* Caf1-55 (138933186): (RefSeq) chromatin assembly factor 1 p55 subunit [K10752]
* Pcl (138932521): (RefSeq) metal-response element-binding transcription factor 2 [K11485]
* Jing (138932163): (RefSeq) AF4/FMR2 family member lilli [K17452]
* Jarid2 (138931687): (RefSeq) uncharacterized protein Jarid2 [K11478]
* Calypso (138931809): (RefSeq) ubiquitin carboxyl-terminal hydrolase calypso isoform X1 [K08588; EC 3.4.19.12]
* Asx (138936358): (RefSeq) polycomb group protein Asx isoform X1 [K11471]
* Sxc (138941366): (RefSeq) UDP-N-acetylglucosamine--peptide N-acetylglucosaminyltransferase 110 kDa subunit isoform X1 [K09667; EC 2.4.1.255]
* Hcf (138939040): (RefSeq) LOW QUALITY PROTEIN: host cell factor [K14966]
* 138936028: transcriptional repressor protein YY1 [K09201]
* 138932674: uncharacterized protein isoform X1 [K23219]
* Foxk (138939410): (RefSeq) forkhead box protein K1 isoform X1 [K09404]
* Sce (138939091): (RefSeq) E3 ubiquitin-protein ligase RING1 [K10695; EC 2.3.2.27]
* 138932005: polycomb group protein Psc-like [K11459]
* 138932006: polycomb group protein Psc isoform X1 [K11459]
* 138933235: polycomb complex protein BMI-1 [K11459]
* 138944718: polycomb group protein Pc isoform X1 [K11455]
* 138939938: polyhomeotic-proximal chromatin protein isoform X1 [K11456]
* Scm (138934832): (RefSeq) polycomb protein Scm [K11461]
* 138942191: polycomb protein Sfmbt isoform X1 [K26269]
* Aurb (138938836): (RefSeq) aurora kinase C [K11479; EC 2.7.11.1]
* Eff (138944707): (RefSeq) ubiquitin-conjugating enzyme E2-17 kDa isoform X1 [K06689; EC 2.3.2.23]
* Usp16-45 (138936834): (RefSeq) ubiquitin carboxyl-terminal hydrolase 16/45 [K11844; EC 3.4.19.12]
* Rybp (138936244): (RefSeq) RING1 and YY1-binding protein [K11468]
* 138942631: jmjC domain-containing histone demethylation protein 1 [K10276; EC 1.14.11.27]
* Skpa (138932195): (RefSeq) S-phase kinase-associated protein 1 isoform X1 [K03094]
* Usp7 (138937484): (RefSeq) ubiquitin carboxyl-terminal hydrolase 7 isoform X1 [K11838; EC 3.4.19.12]
* L(3)73ah (138931913): (RefSeq) polycomb group RING finger protein 3 [K11488]
* Ckiibeta (138937158): (RefSeq) casein kinase II subunit beta isoform X1 [K03115]
* Wap (138944984): (RefSeq) DDB1- and CUL4-associated factor 7 [K11805]
* 138933088: testis-expressed protein 10 homolog [K14827]
* 138940454: histone lysine acetyltransferase CREBBP isoform X1 [K04498; EC 2.3.1.48]
* Dp (138932020): (RefSeq) transcription factor Dp-1 [K04683]
* Max (138931744): (RefSeq) protein max [K04453]
* L(3)mbt (138939830): (RefSeq) lethal(3)malignant brain tumor-like protein 3 isoform X1 [K24387]
* Wds (138942713): (RefSeq) protein will die slowly [K14963]
* Hdac1 (138931947): (RefSeq) histone deacetylase HDAC1 [K06067; EC 3.5.1.98]
* 138945136: histone deacetylase HDAC1-like isoform X1 [K06067; EC 3.5.1.98]
